Lipoprotein biosynthesis (diacylglyceryl transfer) in Wenxinia marina DSM 24838

Class: Protein modification. Proteins placed by automatic annotation (unreviewed entries).

Member: phosphatidylglycerol--prolipoprotein diacylglyceryl transferase (EC 2.5.1.145). Genes: lgt (Wenmar_02007, A0A0D0QF73)
  L-cysteinyl-[prolipoprotein] + a 1,2-diacyl-sn-glycero-3-phospho-(1'-sn-glycerol) = an S-1,2-diacyl-sn-glyceryl-L-cysteinyl-[prolipoprotein] + sn-glycerol 1-phosphate + H(+) [RHEA:56712]
